Pathway: Sphingolipid metabolism - Muribaculum gordoncarteri
KEGG pathway mgod00600
Organism: Muribaculum gordoncarteri (Prokaryotes > Bacteria > Bacteroidota > Muribaculum)
Genes are placed on KEGG's reference pathway by orthology. The organism may not use every step.
Class: Metabolism > Lipid metabolism

## Reactions
* Palmitoyl-CoA => 3-Dehydrosphinganine. Palmitoyl-CoA + L-Serine <=> 3-Dehydrosphinganine + CoA + CO2 (R01281, EC 2.3.1.50). Catalysed by serine palmitoyltransferase: E7746_00265.
* 3-Dehydrosphinganine => Oxidized ceramide. 3-Dehydrosphinganine + Acyl-CoA <=> Oxidized ceramide + CoA (R13552, EC 2.3.1.-). Catalysed by bacterial ceramide synthase: E7746_12180.
* Oxidized ceramide <=> Dihydroceramide (R13564, EC 1.-.-.-). Catalysed by ceramide reductase: E7746_12455.
* Digalactosylceramide => Galactosylceramide. Digalactosylceramide + H2O <=> Galactosylceramide + D-Galactose (R04019, EC 3.2.1.22). Catalysed by alpha-galactosidase: E7746_12445.
* Glucosylceramide => N-Acylsphingosine. Glucosylceramide + H2O <=> D-Glucose + N-Acylsphingosine (R01498, EC 3.2.1.45). Catalysed by glucosylceramidase: E7746_00130.
* Lactosylceramide => Glucosylceramide. Lactosylceramide + H2O <=> Glucosylceramide + D-Galactose (R03355, EC 3.2.1.23). Catalysed by beta-galactosidase: E7746_03075, E7746_04915, E7746_05990, E7746_11200, E7746_13380.
* alpha-D-Galactosyl-(1->4)-beta-D-galactosyl-(1->4)-beta-D-glucosyl-(1<->1)-ceramide => Lactosylceramide. alpha-D-Galactosyl-(1->4)-beta-D-galactosyl-(1->4)-beta-D-glucosyl-(1<->1)-ceramide + H2O <=> D-Galactose + Lactosylceramide (R03618, EC 3.2.1.22). Catalysed by alpha-galactosidase: E7746_12445.
* D-Glucosylsphingosine => Sphingosine. D-Glucosylsphingosine + H2O <=> D-Glucose + Sphingosine (R13178, EC 3.2.1.45). Catalysed by glucosylceramidase: E7746_00130.
